A KEGG organism pathway
Organism: Fusobacterium animalis 7_1 (Prokaryotes > Bacteria > Fusobacteriota > Fusobacterium)
The steps and any description are KEGG's general ones. This genome's genes are matched to them by orthology.

Reaction sequence 1 (genes listed for only part of it):
1) Phosphoenolpyruvate + D-Erythrose 4-phosphate => 2-Dehydro-3-deoxy-D-arabino-heptonate 7-phosphate. Phosphoenolpyruvate + D-Erythrose 4-phosphate + H2O <=> 2-Dehydro-3-deoxy-D-arabino-heptonate 7-phosphate + Orthophosphate (R01826, EC 2.5.1.54). Catalysed by 3-deoxy-7-phosphoheptulonate synthase: FSDG_01621.
2) 2-Dehydro-3-deoxy-D-arabino-heptonate 7-phosphate => 3-Dehydroquinate. Reaction R03083. No gene is listed for this step.
3) 3-Dehydroquinate <=> 3-Dehydroshikimate. 3-Dehydroquinate <=> 3-Dehydroshikimate + H2O (R03084, EC 4.2.1.10). Catalysed by 3-dehydroquinate dehydratase II: FSDG_02158.
4) 3-Dehydroshikimate <=> Shikimate. Reaction R02413. No gene is listed for this step.
5) Shikimate => Shikimate 3-phosphate. ATP + Shikimate <=> ADP + Shikimate 3-phosphate (R02412, EC 2.7.1.71). Catalysed by shikimate kinase: FSDG_00939.
6) Shikimate 3-phosphate <=> 5-O-(1-Carboxyvinyl)-3-phosphoshikimate. Phosphoenolpyruvate + Shikimate 3-phosphate <=> Orthophosphate + 5-O-(1-Carboxyvinyl)-3-phosphoshikimate (R03460, EC 2.5.1.19). Catalysed by 3-phosphoshikimate 1-carboxyvinyltransferase: FSDG_00528.
7) 5-O-(1-Carboxyvinyl)-3-phosphoshikimate => Chorismate. 5-O-(1-Carboxyvinyl)-3-phosphoshikimate <=> Chorismate + Orthophosphate (R01714, EC 4.2.3.5). Catalysed by chorismate synthase: FSDG_00527.

Further reactions:
- Indoleglycerol phosphate <=> L-Tryptophan. L-Serine + Indoleglycerol phosphate <=> L-Tryptophan + D-Glyceraldehyde 3-phosphate + H2O (R02722, EC 4.2.1.20). Catalysed by tryptophan synthase beta chain: FSDG_01183.
- Chorismate <=> Prephenate (R01715, EC 5.4.99.5). Catalysed by chorismate mutase: FSDG_01732.
- Phenylpyruvate <=> L-Phenylalanine. L-Phenylalanine + 2-Oxoglutarate <=> Phenylpyruvate + L-Glutamate (R00694, EC 2.6.1.1). Catalysed by aspartate aminotransferase: FSDG_00613.
- 3-(4-Hydroxyphenyl)pyruvate <=> L-Tyrosine. L-Tyrosine + 2-Oxoglutarate <=> 3-(4-Hydroxyphenyl)pyruvate + L-Glutamate (R00734, EC 2.6.1.1). Catalysed by aspartate aminotransferase: FSDG_00613.
- Indoleglycerol phosphate <=> Indole. Indoleglycerol phosphate <=> Indole + D-Glyceraldehyde 3-phosphate (R02340, EC 4.2.1.20). Catalysed by tryptophan synthase beta chain: FSDG_01183.
- Indole => L-Tryptophan. L-Serine + Indole <=> L-Tryptophan + H2O (R00674, EC 4.2.1.20). Catalysed by tryptophan synthase beta chain: FSDG_01183.

Name of this pathway: Phenylalanine, tyrosine and tryptophan biosynthesis - Fusobacterium animalis 7_1
KEGG pathway fne00400
Class: Metabolism > Amino acid metabolism
